Organism: Chryseobacterium wanjuense. Proteins placed by automatic annotation (unreviewed entries).

Sub-pathway: adenosylcobalamin from cob(II)yrinate a,c-diamide
Step 2 of 7: corrinoid adenosyltransferase (EC 2.5.1.17). Genes: SAMN05421841_0356 (A0A1I0N345)
  2 cob(II)alamin + reduced [electron-transfer flavoprotein] + 2 ATP = 2 adenosylcob(III)alamin + 2 triphosphate + oxidized [electron-transfer flavoprotein] + 3 H(+) [RHEA:28671]
  2 cob(II)yrinate a,c diamide + reduced [electron-transfer flavoprotein] + 2 ATP = 2 adenosylcob(III)yrinate a,c-diamide + 2 triphosphate + oxidized [electron-transfer flavoprotein] + 3 H(+) [RHEA:11528]

Pathway: adenosylcobalamin biosynthesis (cofactor biosynthesis) in Chryseobacterium wanjuense.
